# Cell wall organisation > lignin > monolignol biosynthesis > cinnamoyl-CoA reductase (CCR)

Organism: Panicum hallii
Source: MapMan bin assignment (PLAZA 5.0)

Genes assigned to this bin (10):
- Pahal.1G062100
- Pahal.1G441100
- Pahal.1G441200
- Pahal.2G163600
- Pahal.4G301100
- Pahal.6G114300
- Pahal.6G114500
- Pahal.6G191500
- Pahal.6G217000
- Pahal.7G192200

Identifier: 21.6.1.5
Parent bin: Cell wall organisation > lignin > monolignol biosynthesis
